A KEGG organism pathway
Organism: Pirellula sp. SH-Sr6A (Prokaryotes > Bacteria > Planctomycetota > Pirellula)
Projected from a reference pathway through KEGG orthologs, so not all of it need apply to this organism.

## Interactions and regulation (reference wiring, genes placed by orthology)
nifS/iscS activates rhdA.
VN12_14690 [moaD]/VN12_16990 [moaD] binds moeB_2.
VN12_14690 [moaD]/VN12_16990 [moaD] activates moaE.
nifS/iscS activates moeB_2.

## Genes
nifS (VN12_03860): Cysteine desulfurase [K04487; EC 2.8.1.7]
iscS (VN12_18255): Cysteine desulfurase [K04487; EC 2.8.1.7]
rhdA (VN12_04850): Putative thiosulfate sulfurtransferase precursor [K01011; EC 2.8.1.1, 2.8.1.2]
mnmA (VN12_13810): tRNA-specific 2-thiouridylase MnmA [K00566; EC 2.8.1.13]
moaE (VN12_07960): Molybdopterin synthase catalytic subunit [K03635; EC 2.8.1.12]
moaA_1 (VN12_07955): Cyclic pyranopterin monophosphate synthase [K03639; EC 4.1.99.22]
VN12_14690: hypothetical protein [K03636]
VN12_16990: ThiS family protein [K03636]
moeB_2 (VN12_25930): Molybdopterin-synthase adenylyltransferase [K21029; EC 2.7.7.80]
moaC2 (VN12_26980): Cyclic pyranopterin monophosphate synthase accessory protein 2 [K03637; EC 4.6.1.17]
moaB (VN12_21315): Molybdenum cofactor biosynthesis protein B [K03638; EC 2.7.7.75]
thiS (VN12_23610): Sulfur carrier protein ThiS [K03154]

The pathway described above: Sulfur relay system - Pirellula sp. SH-Sr6A
KEGG pathway pir04122
Class: Genetic Information Processing > Folding, sorting and degradation

Ubiquitin and ubiquitin-like proteins (Ubls) are signalling messengers that control many cellular functions, such as cell proliferation, apoptosis, and DNA repair. It is suggested that Ub-protein modification evolved from prokaryotic sulfurtransfer systems. Molybdenum cofactor (Moco) and thiamin are sulfur-containing cofactors whose biosynthesis includes a key sulfur transfer step that uses unique sulfur carrier proteins, MoaD and ThiS. Ubiquitin, MoaD, and ThiS are all structurally related proteins whose C-termini are activated through adenylation by homologous E1-like enzymes. s2T biosynthesis may share similar chemistry with Moco and thiamin synthesis. In Saccharomyces cerevisiae, Urm1 and Uba4 function as part of a ubl protein conjugation system, though they have sequence homology to bacterial sulfur-transfer enzymes and the ability to function in sulfur transfer.
